Pyruvate fermentation to lactate in Labeo rohita

Class: Fermentation. Proteins placed by automatic annotation (unreviewed entries).

Sub-pathway: (S)-lactate from pyruvate
Step 1 of 1: L-lactate dehydrogenase (EC 1.1.1.27). Genes: ROHU_012707 (A0A498LAU6), ROHU_026592 (A0A498MKB6), ROHU_021764 (A0A498N822), ROHU_014609 (A0A498NSK2)
  (S)-lactate + NAD(+) = pyruvate + NADH + H(+) [RHEA:23444]
